# Histidine metabolism - Mycobacteroides abscessus subsp. massiliense CCUG 48898 = JCM 15300
KEGG pathway mabl00340
Organism: Mycobacteroides abscessus subsp. massiliense CCUG 48898 = JCM 15300 (Prokaryotes > Bacteria > Actinomycetota > Mycobacteroides)
Projected from a reference pathway through KEGG orthologs, so not all of it need apply to this organism.
Class: Metabolism > Amino acid metabolism

Histidine biosynthesis, PRPP => histidine (module M00026, complete in this genome):
Step 1: 5-Phospho-alpha-D-ribose 1-diphosphate <=> 1-(5-Phospho-D-ribosyl)-ATP. 1-(5-Phospho-D-ribosyl)-ATP + Diphosphate <=> ATP + 5-Phospho-alpha-D-ribose 1-diphosphate (R01071, EC 2.4.2.17). Catalysed by ATP phosphoribosyltransferase: MMASJCM_2081.
Step 2: 1-(5-Phospho-D-ribosyl)-ATP => Phosphoribosyl-AMP. 1-(5-Phospho-D-ribosyl)-ATP + H2O <=> Phosphoribosyl-AMP + Diphosphate (R04035, EC 3.6.1.31). Catalysed by phosphoribosyl-ATP pyrophosphohydrolase: MMASJCM_2080.
Step 3: Phosphoribosyl-AMP => 5-(5-Phospho-D-ribosylaminoformimino)-1-(5-phosphoribosyl)-imidazole-4-carboxamide. Phosphoribosyl-AMP + H2O <=> 5-(5-Phospho-D-ribosylaminoformimino)-1-(5-phosphoribosyl)-imidazole-4-carboxamide (R04037, EC 3.5.4.19). Catalysed by phosphoribosyl-AMP cyclohydrolase: MMASJCM_2629.
Step 4: 5-(5-Phospho-D-ribosylaminoformimino)-1-(5-phosphoribosyl)-imidazole-4-carboxamide <=> N-(5'-Phospho-D-1'-ribulosylformimino)-5-amino-1-(5''-phospho-D-ribosyl)-4-imidazolecarboxamide (R04640, EC 5.3.1.16). Catalysed by phosphoribosyl isomerase A: MMASJCM_2632.
Step 5: N-(5'-Phospho-D-1'-ribulosylformimino)-5-amino-1-(5''-phospho-D-ribosyl)-4-imidazolecarboxamide => D-erythro-1-(Imidazol-4-yl)glycerol 3-phosphate. N-(5'-Phospho-D-1'-ribulosylformimino)-5-amino-1-(5''-phospho-D-ribosyl)-4-imidazolecarboxamide + L-Glutamine <=> D-erythro-1-(Imidazol-4-yl)glycerol 3-phosphate + 1-(5'-Phosphoribosyl)-5-amino-4-imidazolecarboxamide + L-Glutamate (R04558, EC 4.3.2.10). Catalysed by imidazole glycerol-phosphate synthase subunit HisF: MMASJCM_2630; imidazole glycerol-phosphate synthase subunit HisH: MMASJCM_2633.
Step 6: D-erythro-1-(Imidazol-4-yl)glycerol 3-phosphate => 3-(Imidazol-4-yl)-2-oxopropyl phosphate. D-erythro-1-(Imidazol-4-yl)glycerol 3-phosphate <=> 3-(Imidazol-4-yl)-2-oxopropyl phosphate + H2O (R03457, EC 4.2.1.19). Catalysed by imidazoleglycerol-phosphate dehydratase: MMASJCM_2634.
Step 7: 3-(Imidazol-4-yl)-2-oxopropyl phosphate <=> L-Histidinol phosphate. L-Histidinol phosphate + 2-Oxoglutarate <=> 3-(Imidazol-4-yl)-2-oxopropyl phosphate + L-Glutamate (R03243, EC 2.6.1.9). Catalysed by histidinol-phosphate aminotransferase: MMASJCM_0220, MMASJCM_1910, MMASJCM_2119, MMASJCM_2635.
Step 8: L-Histidinol phosphate => L-Histidinol. L-Histidinol phosphate + H2O <=> L-Histidinol + Orthophosphate (R03013, EC 3.1.3.15). Catalysed by histidinol-phosphatase: MMASJCM_3507.
Step 9: L-Histidinol => L-Histidinal. L-Histidinol + NAD+ <=> L-Histidinal + NADH + H+ (R03012, EC 1.1.1.23). Catalysed by histidinol dehydrogenase: MMASJCM_2636.
Step 10: L-Histidinal => L-Histidine. L-Histidinal + H2O + NAD+ <=> L-Histidine + NADH + H+ (R01163, EC 1.1.1.23). Catalysed by histidinol dehydrogenase: MMASJCM_2636.

Ergothioneine biosynthesis, bacteria, histidine => ergothioneine (module M01062, complete in this genome):
Step 1: L-Glutamate + L-Cysteine => gamma-L-Glutamyl-L-cysteine. ATP + L-Glutamate + L-Cysteine <=> ADP + Orthophosphate + gamma-L-Glutamyl-L-cysteine (R00894, EC 6.3.2.2). Catalysed by glutamate---cysteine ligase: MMASJCM_0361.
Step 2: New starting compound: L-Histidine => Hercynine. L-Histidine + 3 S-Adenosyl-L-methionine + H+ <=> Hercynine + 3 S-Adenosyl-L-homocysteine (R01169, EC 2.1.1.44). Catalysed by L-histidine Nalpha-methyltransferase: MMASJCM_0364.
Step 3: gamma-L-Glutamyl-L-cysteine + Hercynine => gamma-L-Glutamyl-S-(hercyn-2-yl)-L-cysteine S-oxide. Hercynine + gamma-L-Glutamyl-L-cysteine + Oxygen <=> gamma-L-Glutamyl-S-(hercyn-2-yl)-L-cysteine S-oxide + H2O (R11013, EC 1.14.99.50). Catalysed by gamma-glutamyl hercynylcysteine S-oxide synthase: MMASJCM_0362.
Step 4: gamma-L-Glutamyl-S-(hercyn-2-yl)-L-cysteine S-oxide => S-(Hercyn-2-yl)-L-cysteine S-oxide. gamma-L-Glutamyl-S-(hercyn-2-yl)-L-cysteine S-oxide + H2O <=> S-(Hercyn-2-yl)-L-cysteine S-oxide + L-Glutamate (R11021, EC 3.5.1.118). Catalysed by gamma-glutamyl hercynylcysteine S-oxide hydrolase: MMASJCM_0363.
Step 5: S-(Hercyn-2-yl)-L-cysteine S-oxide => Ergothioneine. S-(Hercyn-2-yl)-L-cysteine S-oxide + Reduced acceptor <=> Ergothioneine + Pyruvate + Ammonia + Acceptor (R11023, EC 4.4.1.36). Catalysed by hercynylcysteine S-oxide lyase: MMASJCM_0365.

Further reactions:
Imidazole-4-acetaldehyde => Imidazole-4-acetate. Imidazole-4-acetaldehyde + NAD+ + H2O <=> Imidazole-4-acetate + NADH + H+ (R04065, EC 1.2.1.3). Catalysed by aldehyde dehydrogenase (NAD+): MMASJCM_1031, MMASJCM_1245, MMASJCM_4541, MMASJCM_4661.
N-Methylhistamine => Methylimidazole acetaldehyde. N-Methylhistamine + H2O + Oxygen <=> Methylimidazole acetaldehyde + Ammonia + Hydrogen peroxide (R04674, EC 1.4.3.4). Catalysed by monoamine oxidase: MMASJCM_4883.

Modules complete in this genome:
Histidine biosynthesis, PRPP => histidine (M00026)
Ergothioneine biosynthesis, bacteria, histidine => ergothioneine (M01062)
